Cell wall > cell wall proteins > hydroxyproline-rich glycoproteins > arabinogalactan proteins (AGPs)
Arabidopsis thaliana, MapMan bin assignment (Mercator4 X4, Ensembl Plants 39)

Identifier: 21.4.1.1
Parent bin: Cell wall > cell wall proteins > hydroxyproline-rich glycoproteins
Child terms with annotated genes: Cell wall > cell wall proteins > hydroxyproline-rich glycoproteins > arabinogalactan proteins (AGPs) > glycosylation (25); Cell wall > cell wall proteins > hydroxyproline-rich glycoproteins > arabinogalactan proteins (AGPs) > glycoproteins (46)

Cell wall > cell wall proteins > hydroxyproline-rich glycoproteins > arabinogalactan proteins (AGPs) > glycosylation (25):
AT1G05170, AT1G08280, AT1G11730, AT1G27120, AT1G33430, AT1G74800, AT1G77810, AT2G26100, AT2G32430, AT3G06440, AT3G14960, AT4G21060, AT4G26940, AT5G39990, AT5G62620, DD46, FT1, FUT10, FUT2, FUT3, FUT4, FUT5, FUT6, FUT8, FUT9

Cell wall > cell wall proteins > hydroxyproline-rich glycoproteins > arabinogalactan proteins (AGPs) > glycoproteins (46):
AGP1, AGP5, FLA7, FLA9, AGP17, FLA14, AGP4, AT5G09370, AGP26, FLA13, XYP2, FLA15, AT2G28440, FLA12, AT1G03103, AT3G58550, AGP2, FLA16, AT5G05650, AT3G22600, FLA5, AT3G45230, AT4G08670, AGP25, AGP10,
FLA11, FLA8, LTPG2, AT1G55260, AGP7, AT5G60630, AT1G36150, XYP1, AGP18, AT2G48130, FLA3, AT2G44290, FLA18, FLA6, FLA20, AT4G14815, FLA21, AT2G27130, FLA1, FLA2, AT2G44300
